# Fructose and mannose metabolism - Vitreoscilla sp. C1
KEGG pathway vit00051
Organism: Vitreoscilla sp. C1 (Prokaryotes > Bacteria > Betaproteobacteria > Vitreoscilla)
The steps and any description are KEGG's general ones. This genome's genes are matched to them by orthology.
Class: Metabolism > Carbohydrate metabolism

## Reactions
  D-Mannose 6-phosphate <=> D-Mannose 1-phosphate (R01818, EC 5.4.2.8). Catalysed by phosphomannomutase / phosphoglucomutase: ADP71_07940.
  D-Fructose 1,6-bisphosphate => D-Fructose 6-phosphate. D-Fructose 1,6-bisphosphate + H2O <=> D-Fructose 6-phosphate + Orthophosphate (R00762, EC 3.1.3.11). Catalysed by fructose-1,6-bisphosphatase I: ADP71_20820.
  D-Fructose 1,6-bisphosphate <=> D-Glyceraldehyde 3-phosphate. D-Fructose 1,6-bisphosphate <=> Glycerone phosphate + D-Glyceraldehyde 3-phosphate (R01068, EC 4.1.2.13). Catalysed by fructose-bisphosphate aldolase, class II: ADP71_28540.
  D-Glyceraldehyde 3-phosphate <=> Glycerone phosphate (R01015, EC 5.3.1.1). Catalysed by triosephosphate isomerase (TIM): ADP71_28120.
  D-Fructose 1-phosphate <=> Glycerone phosphate + D-Glyceraldehyde (R02568, EC 4.1.2.13). Catalysed by fructose-bisphosphate aldolase, class II: ADP71_28540.
  D-Mannose => D-Mannose 6-phosphate. Protein N(pi)-phospho-L-histidine + D-Mannose <=> Protein histidine + D-Mannose 6-phosphate (R02630, EC 2.7.1.191). Catalysed by mannose PTS system EIIA component: ADP71_32090.
